L-rhamnose degradation in Paenibacillus ginsengarvi

Class: Carbohydrate degradation. Proteins placed by automatic annotation (unreviewed entries).

Sub-pathway: glycerone phosphate from L-rhamnose
Step 1 of 3: L-rhamnose isomerase (EC 5.3.1.14). Genes: rhaA (D7M11_21520, A0A3B0C7D7)
  L-rhamnopyranose = L-rhamnulose [RHEA:23160]
